germacrene biosynthesis

Organism: Zea mays CML103
Source: MaizeGDB_E2P2_CML103 E2P2 pathway table (computationally predicted pathway/genome database)

Reaction steps:
1. (2E,6E)-farnesyl diphosphate => (E,E)-germacrene B + diphosphate (EC 4.2.3.71; RXN-8553)
   no enzyme is linked to this step in the database
2. (2E,6E)-farnesyl diphosphate => germacrene C + diphosphate (EC 4.2.3.60; RXN-8561)
   no enzyme is linked to this step in the database
3. (2E,6E)-farnesyl diphosphate => (-)-germacrene D + diphosphate (EC 4.2.3.75; RXN-8562)
   no enzyme is linked to this step in the database
4. (2E,6E)-farnesyl diphosphate => (+)-germacrene D + diphosphate (EC 4.2.3.77; RXN-8939)
   enzyme: (+)-germacrene D synthase, encoded by Zm00021ab400340
5. (2E,6E)-farnesyl diphosphate => (+)-(R)-germacrene-A + diphosphate (EC 4.2.3.23; RXN-11527)
   no enzyme is linked to this step in the database

Genes (1): Zm00021ab400340

Identifier: PWY-5733
Synonyms: germacrene pathway
Pathway class: Sesquiterpenoid Biosynthesis
Linked pathways: germacrene A -> costunolide biosynthesis I; (2E,6E)-farnesyl diphosphate -> trans, trans-farnesyl diphosphate biosynthesis
Expected taxonomic range: Magnoliopsida
Expected taxonomic range: Magnoliopsida
References: PMID 14756770, 16839518, 9701594, 12127586, 9482865, 12031443

Summary (from the reference record of this pathway):
Germacrenes are the bitter sesquiterpene olefins produced by a number of plants as compounds that possess antifeedant, antimicrobial and insecticidal properties and they are also insect pheromones. There are 4 known types of germacrenes, germacrene A, (E,E)-germacrene B, germacrene C, (-)-germacrene D, which are unstable due to their susceptibility to proton-induced cyclization towards α-selinen and β-selinene [PMID 9701594]. Most of these compounds can exist as enantiomers. germacrene A is postulated to be an intermediate bound to sesquiterpene cyclase in biosynthesis of patchoulol, aristolochene, capsidiol and vetispiradiene. (-)-germacrene D role in insect response studies shows that, the insect neurons targetting this compound, is highly selective for it amongst a host of similar compounds and conveys the significance of compounds as biological signals to the insects. Germacrene synthases, the specific sesquiterpene synthase that cyclizes (2E,6E)-farnesyl diphosphate into germacrenes have been isolated from a number of plants including, Solidago canadensis [PMID 12127586], Solanum lycopersicum [PMID 9482865], Lactuca sativa [PMID 12031443] and others. The enantiomeric-specific synthases produce different enantiomeric products [PMID 16839518]. The biosynthesis of these compounds involves stereoselective oxidizing enzymes that might be useful as catalysts in organic syntheses [PMID 9701594]. Active site modification and mutagenesis studies show that subtle changes in the active site residues are necessary for carrying out the synthesis of enantiomeric germacrenes [PMID 12127586].
